# Solute transport > carrier-mediated transport > MFS superfamily > OCT family

Organism: Utricularia gibba
Source: MapMan bin assignment (PLAZA 5.0)

Solute transport > carrier-mediated transport > MFS superfamily > OCT family > nicotinate transporter (NiaP) (1):
- unitig_578.g15871

Solute transport > carrier-mediated transport > MFS superfamily > OCT family > organic cation transporter (OCT) (6):
unitig_578.g16336, unitig_747.g21561, unitig_8.g3869, unitig_578.g16337, unitig_8.g4747, unitig_8.g3868

Identifier: 24.2.2.3
Parent bin: Solute transport > carrier-mediated transport > MFS superfamily
Child terms with annotated genes: Solute transport > carrier-mediated transport > MFS superfamily > OCT family > nicotinate transporter (NiaP) (1); Solute transport > carrier-mediated transport > MFS superfamily > OCT family > organic cation transporter (OCT) (6)
